RNA processing > pre-mRNA splicing > U2-type-intron-specific major spliceosome > U5 small nuclear ribonucleoprotein particle (snRNP)
Musa acuminata, MapMan bin assignment (PLAZA 5.0)

Identifier: 16.2.1.4
Parent bin: RNA processing > pre-mRNA splicing > U2-type-intron-specific major spliceosome
Child terms with annotated genes: RNA processing > pre-mRNA splicing > U2-type-intron-specific major spliceosome > U5 small nuclear ribonucleoprotein particle (snRNP) > protein factor (U5-15kDa/YLS8) (3); RNA processing > pre-mRNA splicing > U2-type-intron-specific major spliceosome > U5 small nuclear ribonucleoprotein particle (snRNP) > protein factor (SNU114/U5-116kDa) (1); RNA processing > pre-mRNA splicing > U2-type-intron-specific major spliceosome > U5 small nuclear ribonucleoprotein particle (snRNP) > protein factor (snRNP40/U5-40kDa) (1); RNA processing > pre-mRNA splicing > U2-type-intron-specific major spliceosome > U5 small nuclear ribonucleoprotein particle (snRNP) > protein factor (PRPF8/SUS2) (1); RNA processing > pre-mRNA splicing > U2-type-intron-specific major spliceosome > U5 small nuclear ribonucleoprotein particle (snRNP) > protein factor (PRPF6/PRP1/STA1) (1)

RNA processing > pre-mRNA splicing > U2-type-intron-specific major spliceosome > U5 small nuclear ribonucleoprotein particle (snRNP) > protein factor (U5-15kDa/YLS8) (3):
Ma04_g21710, Ma05_g17110, Ma08_g13270

RNA processing > pre-mRNA splicing > U2-type-intron-specific major spliceosome > U5 small nuclear ribonucleoprotein particle (snRNP) > protein factor (SNU114/U5-116kDa) (1):
Ma04_g09260

RNA processing > pre-mRNA splicing > U2-type-intron-specific major spliceosome > U5 small nuclear ribonucleoprotein particle (snRNP) > protein factor (snRNP40/U5-40kDa) (1):
Ma03_g04230

RNA processing > pre-mRNA splicing > U2-type-intron-specific major spliceosome > U5 small nuclear ribonucleoprotein particle (snRNP) > protein factor (PRPF8/SUS2) (1):
Ma02_g07180

RNA processing > pre-mRNA splicing > U2-type-intron-specific major spliceosome > U5 small nuclear ribonucleoprotein particle (snRNP) > protein factor (PRPF6/PRP1/STA1) (1):
Ma05_g23210
